Malonyl-CoA biosynthesis in Streptomyces hundungensis

Class: Lipid metabolism. Proteins placed by automatic annotation (unreviewed entries).

Sub-pathway: malonyl-CoA from acetyl-CoA
Step 1 of 1: acetyl-CoA carboxytransferase (EC 2.1.3.15). Genes: accD3 (DWB77_05284, A0A387HHX7)
  N(6)-carboxybiotinyl-L-lysyl-[protein] + acetyl-CoA = N(6)-biotinyl-L-lysyl-[protein] + malonyl-CoA [RHEA:54728]
